Organism: Solanum tuberosum
Source: MapMan bin assignment (Mercator4 v7, UniTato)

Genes assigned to this bin (2):
- Soltu.DM.05G017590
- Soltu.DM.07G015740

MapMan bin: Vesicle trafficking > vesicle target membrane fusion > SNARE membrane fusion complexes > Qb-type SNARE components > Membrin-group component *(MEM11/12)
Identifier: 22.8.1.2.2
Parent bin: Vesicle trafficking > vesicle target membrane fusion > SNARE membrane fusion complexes > Qb-type SNARE components
